Gluconeogenesis in Ascochyta lentis

Class: Carbohydrate biosynthesis. Proteins placed by automatic annotation (unreviewed entries).

Member: triose-phosphate isomerase (EC 5.3.1.1). Genes: EKO04_007834 (A0A8H7IZI2), EKO04_001761 (A0A8H7JCV6)
  D-glyceraldehyde 3-phosphate = dihydroxyacetone phosphate [RHEA:18585]
Member: phosphoenolpyruvate carboxykinase (ATP) (EC 4.1.1.49). Genes: EKO04_001663 (A0A8H7JCY6)
  oxaloacetate + ATP = phosphoenolpyruvate + ADP + CO2 [RHEA:18617]
Member: pyruvate carboxylase (EC 6.4.1.1). Genes: EKO04_009573 (A0A8H7IYK4)
  hydrogencarbonate + pyruvate + ATP = oxaloacetate + ADP + phosphate + H(+) [RHEA:20844]
